Creatine biosynthesis in Dromaius novaehollandiae

Class: Amine and polyamine biosynthesis. Proteins placed by automatic annotation (unreviewed entries).

Sub-pathway: creatine from L-arginine and glycine
Step 1 of 2: glycine amidinotransferase (EC 2.1.4.1). Genes: GATM (A0A7K9AU24)
  L-arginine + glycine = guanidinoacetate + L-ornithine [RHEA:13201]

Not placed at a step:
Other members. Genes: GAMT (A0A8C4IZ56)
